Organism: Marchantia polymorpha
Source: MapMan bin assignment (PLAZA 5.0)

Genes assigned to this bin (1):
- Mapoly0046s0031

MapMan bin: Chromatin organisation > post-translational histone modification > histone lysine methylation > class-I histone methyltransferase activities > PRC2 histone methylation complex > associated protein factors > histone H3 demethylase (ICU11/CP)
Identifier: 12.3.3.2.1.2.7
Parent bin: Chromatin organisation > post-translational histone modification > histone lysine methylation > class-I histone methyltransferase activities > PRC2 histone methylation complex > associated protein factors
